Organism: Mus musculus (translated from human by orthology)

Regulation collected from pathway and interaction resources:
Ar (Androgen receptor) regulates transcription of [this gene product] [HTRIdb; PMID 20610535]

Target: Syt14
Identifier: B7ZP31